Protein biosynthesis > organelle machinery > mitochondrial ribosome > small ribosomal subunit proteome > component mtRPS6
Oropetium thomaeum, MapMan bin assignment (PLAZA 5.0)

Identifier: 17.7.1.2.5
Parent bin: Protein biosynthesis > organelle machinery > mitochondrial ribosome > small ribosomal subunit proteome

Genes assigned to this bin (1):
- Ot_Chr3_g17871
